Exopolysaccharide biosynthesis - Acinetobacter variabilis
KEGG pathway avb00543
Organism: Acinetobacter variabilis (Prokaryotes > Bacteria > other Gammaproteobacteria > Acinetobacter)
Derived from the reference map by orthology, which does not show that the pathway is active here.
Class: Metabolism > Glycan biosynthesis and metabolism

Genes:
  RYU24_00760: serine acetyltransferase [K00640; EC 2.3.1.30]
  cysE (RYU24_18390): serine acetyltransferase [K00640; EC 2.3.1.30]
